Murein Biosynthesis in Gemmobacter aquatilis DSM 3857
Subsystem of EMBL GEMs Gemmobacter aquatilis DSM 3857, a genome-scale metabolic model of Gemmobacter aquatilis DSM 3857. It holds 11 reactions and 10 genes.
The model file names no subsystems; reactions are grouped by the subsystem or pathway that their identifiers have in BiGG, VMH, KEGG or MetaCyc, so a group may be only a fragment of its pathway.

reaction | equation | compartment | EC | gene rule | PMID
MDDCP5pp: Murein D,D-carboxypeptidase (murein5p3p) (periplasm) | H2O + Two linked disacharide pentapeptide and tripeptide murein units (uncrosslinked, middle of chain) → D-Alanine + Two linked disacharide tetrapeptide and tripeptide murein units (uncrosslinked, middle of chain) | periplasm | 3.4.16.4 | WP_091299136.1 or WP_091301685.1 or WP_091301701.1 | -
MPTG: Murein polymerizing transglycosylase | 2 Undecaprenyl-diphospho-N-acetylmuramoyl-(N-acetylglucosamine)-L-ala-D-glu-meso-2,6-diaminopimeloyl-D-ala-D-ala [cytosol] → 2 H+ [cytosol] + 2 Undecaprenyl diphosphate [cytosol] + Two linked disacharide pentapeptide murein units (uncrosslinked, middle of chain) [periplasm] | several | - | WP_091296291.1 or WP_091296588.1 or WP_091298985.1 or WP_091301543.1 or (WP_091296291.1 and WP_091303309.1) or (WP_091296588.1 and WP_091303309.1) | -
MCTP1App: Murein crosslinking transpeptidase 1A:(A2pm->D-ala) (periplasm) | Two linked disacharide pentapeptide murein units (uncrosslinked, middle of chain) → D-Alanine + Two disacharide linked murein units, pentapeptide crosslinked tetrapeptide (A2pm->D-ala) (middle of chain) | periplasm | - | WP_091296291.1 or WP_091301543.1 or WP_091301951.1 | -
MDDCP1pp: Murein D,D-carboxypeptidase (murein5px4p) (periplasm) | H2O + Two disacharide linked murein units, pentapeptide crosslinked tetrapeptide (A2pm->D-ala) (middle of chain) → D-Alanine + Two disacharide linked murein units, tetrapeptide corsslinked tetrapeptide (A2pm->D-ala) (middle of chain) | periplasm | 3.4.16.4 | WP_091299136.1 or WP_091301685.1 or WP_091301701.1 | -
MCTP1Bpp: Murein crosslinking transpeptidase 1B:(A2pm->A2pm) (periplasm) | Two linked disacharide pentapeptide murein units (uncrosslinked, middle of chain) → D-Alanyl-D-alanine + Two disacharide linked murein units, pentapeptide corsslinked tripeptide (A2pm->A2pm) (middle of chain) | periplasm | - | WP_091296291.1 or WP_091301951.1 | -
MLDCP3App: Murein L,D-carboxypeptidase (murein5px3p) (periplasm) | H2O + Two disacharide linked murein units, pentapeptide corsslinked tripeptide (A2pm->A2pm) (middle of chain) → D-Alanyl-D-alanine + Two disacharide linked murein units, tripeptide crosslinked tripeptide (A2pm->A2pm) (middle of chain) | periplasm | 3.4.17.13 | - | -
MDDCP3pp: Murein D,D-carboxypeptidase (murein5p5p) (periplasm) | H2O + Two linked disacharide pentapeptide murein units (uncrosslinked, middle of chain) → D-Alanine + Two linked disacharide pentapeptide and tetrapeptide murein units (uncrosslinked, middle of chain) | periplasm | 3.4.16.4 | WP_091299136.1 or WP_091301685.1 or WP_091301701.1 | -
MDDCP4pp: Murein D,D-carboxypeptidase (murein5p4p) (periplasm) | H2O + Two linked disacharide pentapeptide and tetrapeptide murein units (uncrosslinked, middle of chain) → D-Alanine + Two linked disacharide tetrapeptide murein units (uncrosslinked, middle of chain) | periplasm | 3.4.16.4 | WP_091299136.1 or WP_091301685.1 or WP_091301701.1 | -
MPTG2: Murein polymerizing transglycosylase 2 (three linked units) | Undecaprenyl-diphospho-N-acetylmuramoyl-(N-acetylglucosamine)-L-ala-D-glu-meso-2,6-diaminopimeloyl-D-ala-D-ala [cytosol] + Two linked disacharide pentapeptide murein units (uncrosslinked, middle of chain) [periplasm] → H+ [cytosol] + Undecaprenyl diphosphate [cytosol] + Three linked disacharide pentapeptide murein units (uncrosslinked, middle of chain) [periplasm] | several | - | WP_091296291.1 or WP_091296489.1 or WP_091296588.1 or (WP_091296291.1 and WP_091303309.1) or (WP_091296588.1 and WP_091303309.1) | -
MCTP2App: Murein crosslinking transpeptidase 1A:(A2pm->D-ala) (periplasm) | Three linked disacharide pentapeptide murein units (uncrosslinked, middle of chain) → 2 D-Alanine + Three disacharide linked murein units (pentapeptide crosslinked tetrapeptide (A2pm->D-ala) tetrapeptide corsslinked tetrapeptide (A2pm->D-ala)) (middle of chain) | periplasm | - | WP_091296291.1 or WP_091301543.1 or WP_091301951.1 | -
MDDCP2pp: Murein D,D-carboxypeptidase (murein5px4px4p) (periplasm) | H2O + Three disacharide linked murein units (pentapeptide crosslinked tetrapeptide (A2pm->D-ala) tetrapeptide corsslinked tetrapeptide (A2pm->D-ala)) (middle of chain) → D-Alanine + Three disacharide linked murein units (tetrapeptide crosslinked tetrapeptide (A2pm->D-ala) & tetrapeptide corsslinked tetrapeptide (A2pm->D-ala)) (middle of chain) | periplasm | 3.4.16.4 | WP_091299136.1 or WP_091301685.1 or WP_091301701.1 | -

Genes: WP_091296291.1, WP_091301543.1, WP_091301951.1, WP_091299136.1, WP_091301685.1, WP_091301701.1, WP_091296588.1, WP_091298985.1, WP_091303309.1, WP_091296489.1